Organism: Spiribacter salinus M19-40. Proteins placed by automatic annotation (unreviewed entries).

Sub-pathway: pyridoxine 5'-phosphate from D-erythrose 4-phosphate
Step 3 of 5: phosphoserine transaminase (EC 2.6.1.52). Genes: serC (SPISAL_03355, R4V6Z4)
  O-phospho-L-serine + 2-oxoglutarate = 3-phosphooxypyruvate + L-glutamate [RHEA:14329]
  4-(phosphooxy)-L-threonine + 2-oxoglutarate = (R)-3-hydroxy-2-oxo-4-phosphooxybutanoate + L-glutamate [RHEA:16573]
Step 4 of 5: 4-hydroxythreonine-4-phosphate dehydrogenase (EC 1.1.1.262). Genes: pdxA (SPISAL_07195, R4VPV9)
  4-(phosphooxy)-L-threonine + NAD(+) = 3-amino-2-oxopropyl phosphate + CO2 + NADH [RHEA:32275]
Step 5 of 5: pyridoxine 5'-phosphate synthase (EC 2.6.99.2). Genes: pdxJ (SPISAL_05475, R4V5J2)
  3-amino-2-oxopropyl phosphate + 1-deoxy-D-xylulose 5-phosphate = pyridoxine 5'-phosphate + phosphate + 2 H2O + H(+) [RHEA:15265]

Pathway: pyridoxine 5'-phosphate biosynthesis (cofactor biosynthesis) in Spiribacter salinus M19-40.
